Oenococcus oeni AWRIB429

Carbohydrate-active enzymes of this genome, by CAZy family (locus or protein name [GenBank protein]).
Taxonomy ID: 1247
Lineage: cellular organisms; Bacteria; Bacillati; Bacillota; Bacilli; Lactobacillales; Lactobacillaceae; Oenococcus
Glycoside Hydrolases (GH) in 26 proteins; GlycosylTransferases (GT) in 30 proteins; Carbohydrate Esterases (CE) in 1 proteins; Carbohydrate-Binding Modules (CBM) in 7 proteins

GH1 (5): J3U91_01976 [UCU87761.1]; J3U91_01977 [UCU87762.1]; J3U91_01080 (fragment) [UCU86919.1]; J3U91_00206 [UCU86102.1]; J3U91_01604 [UCU87411.1]
GH2 (1): J3U91_01066 [UCU86905.1]
GH3 (1): J3U91_01679 [UCU87482.1]
GH13 (4): J3U91_01895 (fragment) [UCU87688.1]; J3U91_01894 (fragment) [UCU87687.1]; J3U91_00730 [UCU86600.1]; J3U91_00038 [UCU85953.1]
GH23 (1): J3U91_01421 [UCU87239.1]
GH25 (2): J3U91_00698 [UCU86568.1]; J3U91_00360 [UCU86249.1]
GH25+CBM50+CBM50 (1): J3U91_00497 [UCU86375.1]
GH30 (1): J3U91_01954 [UCU87742.1]
GH38 (1): J3U91_01597 [UCU87404.1]
GH42 (1): J3U91_01952 [UCU87740.1]
GH70 (1): J3U91_00534 [UCU86409.1]
GH73 (2): J3U91_00370 [UCU86256.1]; J3U91_00819 [UCU86689.1]
GH73+CBM50+CBM50+CBM50 (1): J3U91_00885 [UCU86738.1]
GH170 (1): J3U91_01972 [UCU87757.1]
GHnc (3): J3U91_00488 [UCU86366.1]; J3U91_00583 [UCU86458.1]; J3U91_00692 [UCU86562.1]
GT1 (2): J3U91_01620 (fragment) [UCU87427.1]; J3U91_01621 (fragment) [UCU87428.1]
GT2 (14): J3U91_01616 [UCU87423.1]; J3U91_01554 [UCU87363.1]; J3U91_01850 [UCU87645.1]; J3U91_01555 [UCU87364.1]; J3U91_01853 [UCU87648.1]; J3U91_00973 [UCU86819.1]; J3U91_01575 [UCU87384.1]; J3U91_01854 [UCU87649.1]; J3U91_01852 [UCU87647.1]; J3U91_00706 [UCU86576.1]; J3U91_01617 [UCU87424.1]; J3U91_01858 [UCU87653.1]; J3U91_01812 [UCU87609.1]; J3U91_00198 [UCU86096.1]
GT4 (6): J3U91_00767 [UCU86637.1]; J3U91_01614 (fragment) [UCU87421.1]; J3U91_00766 [UCU86636.1]; J3U91_00638 [UCU86513.1]; J3U91_01615 (fragment) [UCU87422.1]; J3U91_00637 [UCU86512.1]
GT28 (1): J3U91_00938 [UCU86791.1]
GT32 (1): J3U91_01618 [UCU87425.1]
GT51 (2): J3U91_01210 [UCU87042.1]; J3U91_01003 [UCU86847.1]
GT111 (1): J3U91_01861 [UCU87656.1]
GT113 (1): J3U91_01762 [UCU87559.1]
GT119 (2): J3U91_00805 [UCU86675.1]; J3U91_01449 [UCU87264.1]
CE9 (1): J3U91_01841 [UCU87636.1]
CBM50 (2): J3U91_01960 [UCU87748.1]; J3U91_01105 [UCU86944.1]
CBM50+CBM50 (3): J3U91_01533 [UCU87342.1]; J3U91_01307 [UCU87133.1]; J3U91_00699 [UCU86569.1]